A KEGG organism pathway
Organism: Marivirga harenae (Prokaryotes > Bacteria > Bacteroidota > Marivirga)
The steps and any description are KEGG's general ones. This genome's genes are matched to them by orthology.

Reaction sequence 1 (genes listed for only part of it):
1. Nitrate <=> Nitrite. Reaction R00798. No gene is listed for this step.
2. Nitrite => Nitric oxide. Nitric oxide + H2O + Ferricytochrome c <=> Nitrite + Ferrocytochrome c + H+ (R00783, EC 1.7.2.1). Catalysed by nitrite reductase (NO-forming): nirK (Q3Y49_03990). Alternatively: Nitric oxide + H2O + Oxidized azurin <=> Nitrite + Reduced azurin + H+ (R00785, EC 1.7.2.1). Catalysed by nitrite reductase (NO-forming): nirK.
3. Nitric oxide => Nitrous oxide. 2 Nitric oxide + 2 Ferrocytochrome c + 2 H+ <=> Nitrous oxide + 2 Ferricytochrome c + H2O (R00294, EC 1.7.2.5). Catalysed by nitric oxide reductase subunit C: Q3Y49_03780; nitric oxide reductase subunit B: Q3Y49_03785.
4. Nitrous oxide => Nitrogen. Nitrogen + 2 Ferricytochrome c + H2O <=> Nitrous oxide + 2 Ferrocytochrome c + 2 H+ (R02804, EC 1.7.2.4). Catalysed by nitrous-oxide reductase: nosZ (Q3Y49_03950).

Further reactions:
Nitrite => Ammonia. Ammonia + 2 H2O + 6 Ferricytochrome c <=> Nitrite + 6 Ferrocytochrome c + 6 H+ (R05712, EC 1.7.2.2). Catalysed by nitrite reductase (cytochrome c-552): nrfA (Q3Y49_03825); cytochrome c nitrite reductase small subunit: nrfH (Q3Y49_03830).
Ammonia => L-Glutamine. ATP + L-Glutamate + Ammonia <=> ADP + Orthophosphate + L-Glutamine (R00253, EC 6.3.1.2). Catalysed by glutamine synthetase: Q3Y49_17370.
L-Glutamate <=> Ammonia. L-Glutamate + NAD+ + H2O <=> 2-Oxoglutarate + Ammonia + NADH + H+ (R00243, EC 1.4.1.3). Catalysed by glutamate dehydrogenase (NAD(P)+): Q3Y49_04635, Q3Y49_05000.
L-Glutamate <=> Ammonia. L-Glutamate + NADP+ + H2O <=> 2-Oxoglutarate + Ammonia + NADPH + H+ (R00248, EC 1.4.1.13, 1.4.1.3, 1.4.1.4). Catalysed by glutamate dehydrogenase (NAD(P)+): Q3Y49_04635, Q3Y49_05000; glutamate dehydrogenase (NADP+): gdhA (Q3Y49_07840); glutamate synthase (NADPH) large chain: gltB (Q3Y49_06320); glutamate synthase (NADPH) small chain: Q3Y49_06315.
L-Glutamine => L-Glutamate. 2 L-Glutamate + NADP+ <=> L-Glutamine + 2-Oxoglutarate + NADPH + H+ (R00114, EC 1.4.1.13). Catalysed by glutamate synthase (NADPH) large chain: gltB; glutamate synthase (NADPH) small chain: Q3Y49_06315.
CO2 => HCO3-. HCO3- + H+ <=> CO2 + H2O (R10092, EC 4.2.1.1). Catalysed by carbonic anhydrase: Q3Y49_18655.
Nitrile => Ammonia. Nitrile + 2 H2O <=> Carboxylate + Ammonia (R00540, EC 3.5.5.1). Catalysed by nitrilase: Q3Y49_18345.

Compounds on the reference map, across all species:
Oxygen; CO2; Ammonia; L-Glutamate; Formate; L-Glutamine; Nitrite; Carbamoyl phosphate; Hydroxylamine; Nitrate; HCO3-; Formamide; Nitric oxide; Nitrogen; Nitrile; Nitrous oxide; Cyanate; Carbamate; Hydrazine; Nitroalkane

This pathway is Nitrogen metabolism - Marivirga harenae.
KEGG pathway mhaa00910
Class: Metabolism > Energy metabolism

The biological process of the nitrogen cycle is a complex interplay among different microorganisms catalyzing different reactions, where nitrogen is found in various oxidation states ranging from +5 in nitrate to -3 in ammonia. The core nitrogen cycle involves four reduction pathways and two oxidation pathways. Nitrogen fixation is the process of reducing atmospheric molecular nitrogen to ammonia, a biologically useful reduced form incorporated into amino acids and other vital compounds. The ability of fixing atmospheric nitrogen by the nitrogenase enzyme complex is present in restricted prokaryotes (diazotrophs). The other reduction pathways are assimilatory nitrate reduction and dissimilatory nitrate reduction both for conversion to ammonia, and denitrification. Denitrification is a respiration in which nitrate or nitrite is reduced as a terminal electron acceptor under low oxygen or anoxic conditions, producing gaseous nitrogen compounds (N2, NO and N2O) to the atmosphere. The two oxidation pathways are nitrification and anaerobic ammonium oxidation (anammox). Nitrification is the oxidation of ammonia (NH3) with oxygen into nitrite followed by the oxidation of nitrite into nitrate. The first step is performed by ammonia-oxidizing microorganisms (e.g., Nitrosomonas and Nitrosococcus) and the second step by nitrite-oxidizing microorganisms (e.g., Nitrobacter). Anammox is a biochemical process of oxidizing ammonium (NH4+) into dinitrogen gas (N2) using nitrite as an electron acceptor. It occurs in the anammoxosome, a membrane bound compartment inside the cytoplasm, of anammox bacteria (e.g., Planctomycetes).

Related pathways:
Arginine biosynthesis; Alanine, aspartate and glutamate metabolism; Cyanoamino acid metabolism; Glyoxylate and dicarboxylate metabolism; Methane metabolism; Other carbon fixation pathways
